EMBL GEMs Micromonospora purpureochromogenes DSM 43821: Fatty Acid Metabolism
Organism: Micromonospora purpureochromogenes DSM 43821
13 reactions and 7 genes.
The model file names no subsystems; reactions are grouped by the subsystem or pathway that their identifiers have in BiGG, VMH, KEGG or MetaCyc, so a group may be only a fragment of its pathway.

1. Palmitoyl CoA desaturase  n C160CoA   n C161CoA (DESAT16), EC 1.14.19.1
   H+ + NADPH + O2 + Palmitoyl-CoA (n-C16:0CoA) → 2 H2O + Hexadecenoyl-CoA (n-C16:1CoA) + NADP+  (cytosol)
   Genes: WP_088962518.1

2. Stearoyl CoA desaturase  n C180CoA   n C181CoA (DESAT18), EC 1.14.19.1
   H+ + NADPH + O2 + Stearoyl-CoA (n-C18:0CoA) → 2 H2O + NADP+ + Octadecenoyl-CoA (n-C18:1CoA)  (cytosol)
   Genes: WP_088962766.1

3. Fatty acid synthase  n C80   lumped reaction (FAS80_L), EC 2.3.1.85
   Acetyl-CoA + 8 H+ + 3 Malonyl-CoA + 6 NADPH → 3 CO2 + 4 CoA + 2 H2O + 6 NADP+ + Octanoate (n-C8:0)  (cytosol)
   Genes: WP_088961315.1 and WP_088962263.1 and WP_088964306.1 and WP_088964740.1

4. Fatty acid synthase  n C100 (FAS100), EC 2.3.1.85
   3 H+ + Malonyl-CoA + 2 NADPH + Octanoate (n-C8:0) → CO2 + CoA + Decanoate (n-C10:0) + H2O + 2 NADP+  (cytosol)
   Genes: WP_088961315.1 and WP_088962263.1 and WP_088964306.1 and WP_088964740.1

5. Fatty acid synthase  n C120 (FAS120), EC 2.3.1.85
   Decanoate (n-C10:0) + 3 H+ + Malonyl-CoA + 2 NADPH → CO2 + CoA + Dodecanoate (n-C12:0) + H2O + 2 NADP+  (cytosol)
   Genes: WP_088961315.1 and WP_088962263.1 and WP_088964306.1 and WP_088964740.1

6. Fatty acid synthase  n C140 (FAS140), EC 2.3.1.85
   Dodecanoate (n-C12:0) + 3 H+ + Malonyl-CoA + 2 NADPH → CO2 + CoA + H2O + 2 NADP+ + Tetradecanoate (n-C14:0)  (cytosol)
   Genes: WP_088960923.1 or (WP_088961315.1 and WP_088962263.1 and WP_088964306.1 and WP_088964740.1)

7. Fatty acid synthase  n C160 (FAS160), EC 2.3.1.85
   3 H+ + Malonyl-CoA + 2 NADPH + Tetradecanoate (n-C14:0) → CO2 + CoA + H2O + Hexadecanoate (n-C16:0) + 2 NADP+  (cytosol)
   Genes: WP_088961315.1 and WP_088962263.1 and WP_088964306.1 and WP_088964740.1

8. Fatty acid synthase  n C180 (FAS180), EC 2.3.1.85
   3 H+ + Hexadecanoate (n-C16:0) + Malonyl-CoA + 2 NADPH → CO2 + CoA + H2O + 2 NADP+ + Octadecanoate (n-C18:0)  (cytosol)
   Genes: WP_088961315.1 and WP_088962263.1 and WP_088964306.1 and WP_088964740.1

9. FAS200
   3 H+ + Malonyl-CoA + 2 NADPH + Octadecanoate (n-C18:0) → CO2 + CoA + H2O + 2 NADP+ + Arachidic acid  (cytosol)
   Genes: WP_088961315.1 and WP_088962263.1 and WP_088964306.1 and WP_088964740.1

10. Fatty acid synthase  n C181 (FAS181)
   4 H+ + Hexadecanoate (n-C16:0) + Malonyl-CoA + 3 NADPH + O2 → CO2 + CoA + 3 H2O + 3 NADP+ + Octadecenoate (n-C18:1)  (cytosol)
   Genes: WP_088961315.1 and WP_088962263.1 and WP_088964306.1 and WP_088964740.1

11. Fatty acid synthase  n C161 (FAS161)
   4 H+ + Malonyl-CoA + 3 NADPH + O2 + Tetradecanoate (n-C14:0) → CO2 + CoA + 3 H2O + Hexadecenoate (n-C16:1) + 3 NADP+  (cytosol)
   Genes: WP_088961315.1 and WP_088962263.1 and WP_088964306.1 and WP_088964740.1

12. PLIPA1E160, EC 3.1.1.32
   H2O + Phosphatidylethanolamine (dihexadecanoyl, n-C16:0) → 2-Acyl-sn-glycero-3-phosphoethanolamine (n-C16:0) + H+ + Hexadecanoate (n-C16:0)  (cytosol)

13. PLIPA1E180, EC 3.1.1.32
   H2O + Phosphatidylethanolamine (dioctadecanoyl, n-C18:0) → 2-Acyl-sn-glycero-3-phosphoethanolamine (n-C18:0) + H+ + Octadecanoate (n-C18:0)  (cytosol)